A KEGG organism pathway
Organism: Streptomonospora litoralis (Prokaryotes > Bacteria > Actinomycetota > Streptomonospora)
Genes are placed on KEGG's reference pathway by orthology. The organism may not use every step.

Reaction sequence 1
1. 5-Phospho-alpha-D-ribose 1-diphosphate <=> 1-(5-Phospho-D-ribosyl)-ATP. 1-(5-Phospho-D-ribosyl)-ATP + Diphosphate <=> ATP + 5-Phospho-alpha-D-ribose 1-diphosphate (R01071, EC 2.4.2.17). Catalysed by ATP phosphoribosyltransferase: hisG (EKD16_01030).
2. 1-(5-Phospho-D-ribosyl)-ATP => Phosphoribosyl-AMP. 1-(5-Phospho-D-ribosyl)-ATP + H2O <=> Phosphoribosyl-AMP + Diphosphate (R04035, EC 3.6.1.31). Catalysed by phosphoribosyl-ATP pyrophosphohydrolase: hisE (EKD16_01025).
3. Phosphoribosyl-AMP => 5-(5-Phospho-D-ribosylaminoformimino)-1-(5-phosphoribosyl)-imidazole-4-carboxamide. Phosphoribosyl-AMP + H2O <=> 5-(5-Phospho-D-ribosylaminoformimino)-1-(5-phosphoribosyl)-imidazole-4-carboxamide (R04037, EC 3.5.4.19). Catalysed by phosphoribosyl-AMP cyclohydrolase: EKD16_10765.
4. 5-(5-Phospho-D-ribosylaminoformimino)-1-(5-phosphoribosyl)-imidazole-4-carboxamide <=> N-(5'-Phospho-D-1'-ribulosylformimino)-5-amino-1-(5''-phospho-D-ribosyl)-4-imidazolecarboxamide (R04640, EC 5.3.1.16). Catalysed by phosphoribosyl isomerase A: priA2 (EKD16_10730).
5. N-(5'-Phospho-D-1'-ribulosylformimino)-5-amino-1-(5''-phospho-D-ribosyl)-4-imidazolecarboxamide => D-erythro-1-(Imidazol-4-yl)glycerol 3-phosphate. N-(5'-Phospho-D-1'-ribulosylformimino)-5-amino-1-(5''-phospho-D-ribosyl)-4-imidazolecarboxamide + L-Glutamine <=> D-erythro-1-(Imidazol-4-yl)glycerol 3-phosphate + 1-(5'-Phosphoribosyl)-5-amino-4-imidazolecarboxamide + L-Glutamate (R04558, EC 4.3.2.10). Catalysed by imidazole glycerol-phosphate synthase subunit HisF: hisF (EKD16_10735); imidazole glycerol-phosphate synthase subunit HisH: hisH (EKD16_10725).
6. D-erythro-1-(Imidazol-4-yl)glycerol 3-phosphate => 3-(Imidazol-4-yl)-2-oxopropyl phosphate. D-erythro-1-(Imidazol-4-yl)glycerol 3-phosphate <=> 3-(Imidazol-4-yl)-2-oxopropyl phosphate + H2O (R03457, EC 4.2.1.19). Catalysed by imidazoleglycerol-phosphate dehydratase: hisB (EKD16_10715).
7. 3-(Imidazol-4-yl)-2-oxopropyl phosphate <=> L-Histidinol phosphate. L-Histidinol phosphate + 2-Oxoglutarate <=> 3-(Imidazol-4-yl)-2-oxopropyl phosphate + L-Glutamate (R03243, EC 2.6.1.9). Catalysed by histidinol-phosphate aminotransferase: hisC (EKD16_10710), cobD (EKD16_18140), pat (EKD16_23970).
8. L-Histidinol phosphate => L-Histidinol. L-Histidinol phosphate + H2O <=> L-Histidinol + Orthophosphate (R03013, EC 3.1.3.15). Catalysed by histidinol-phosphatase: hisN (EKD16_04250).
9. L-Histidinol => L-Histidinal. L-Histidinol + NAD+ <=> L-Histidinal + NADH + H+ (R03012, EC 1.1.1.23). Catalysed by histidinol dehydrogenase: hisD (EKD16_10705).
10. L-Histidinal => L-Histidine. L-Histidinal + H2O + NAD+ <=> L-Histidine + NADH + H+ (R01163, EC 1.1.1.23). Catalysed by histidinol dehydrogenase: hisD.

Reaction sequence 2 (genes listed for only part of it)
1. L-Glutamate + L-Cysteine => gamma-L-Glutamyl-L-cysteine. ATP + L-Glutamate + L-Cysteine <=> ADP + Orthophosphate + gamma-L-Glutamyl-L-cysteine (R00894, EC 6.3.2.2). Catalysed by glutamate---cysteine ligase: gshA (EKD16_07220).
2. New starting compound: L-Histidine => Hercynine. L-Histidine + 3 S-Adenosyl-L-methionine + H+ <=> Hercynine + 3 S-Adenosyl-L-homocysteine (R01169, EC 2.1.1.44). Catalysed by L-histidine Nalpha-methyltransferase: egtD (EKD16_07235).
3. gamma-L-Glutamyl-L-cysteine + Hercynine => gamma-L-Glutamyl-S-(hercyn-2-yl)-L-cysteine S-oxide. Hercynine + gamma-L-Glutamyl-L-cysteine + Oxygen <=> gamma-L-Glutamyl-S-(hercyn-2-yl)-L-cysteine S-oxide + H2O (R11013, EC 1.14.99.50). Catalysed by gamma-glutamyl hercynylcysteine S-oxide synthase: egtB (EKD16_07225).
4. gamma-L-Glutamyl-S-(hercyn-2-yl)-L-cysteine S-oxide => S-(Hercyn-2-yl)-L-cysteine S-oxide. gamma-L-Glutamyl-S-(hercyn-2-yl)-L-cysteine S-oxide + H2O <=> S-(Hercyn-2-yl)-L-cysteine S-oxide + L-Glutamate (R11021, EC 3.5.1.118). Catalysed by gamma-glutamyl hercynylcysteine S-oxide hydrolase: egtC (EKD16_07230).
5. S-(Hercyn-2-yl)-L-cysteine S-oxide => Ergothioneine. Reaction R11023. No gene is listed for this step.

Reaction sequence 3 (genes listed for only part of it)
1. L-Histidine => Urocanate. L-Histidine <=> Urocanate + Ammonia (R01168, EC 4.3.1.3). Catalysed by histidine ammonia-lyase: hutH (EKD16_16305).
2. Urocanate => 4-Imidazolone-5-propanoate. 4-Imidazolone-5-propanoate <=> Urocanate + H2O (R02914, EC 4.2.1.49). Catalysed by urocanate hydratase: hutU (EKD16_16300).
3. 4-Imidazolone-5-propanoate => N-Formimino-L-glutamate. 4-Imidazolone-5-propanoate + H2O <=> N-Formimino-L-glutamate (R02288, EC 3.5.2.7). Catalysed by imidazolonepropionase: hutI1 (EKD16_07485), hutI2 (EKD16_16285).
4. N-Formimino-L-glutamate => N-Formyl-L-glutamate. Reaction R02286. No gene is listed for this step.
5. N-Formyl-L-glutamate => L-Glutamate. Reaction R00525. No gene is listed for this step.

Further reactions
* Imidazole-4-acetaldehyde => Imidazole-4-acetate. Imidazole-4-acetaldehyde + NAD+ + H2O <=> Imidazole-4-acetate + NADH + H+ (R04065, EC 1.2.1.3). Catalysed by aldehyde dehydrogenase (NAD+): aldA (EKD16_07120), ald2 (EKD16_18005).
* N-Methylhistamine => Methylimidazole acetaldehyde. N-Methylhistamine + H2O + Oxygen <=> Methylimidazole acetaldehyde + Ammonia + Hydrogen peroxide (R04674, EC 1.4.3.4). Catalysed by monoamine oxidase: puo (EKD16_22080).

The pathway described above: Histidine metabolism - Streptomonospora litoralis
KEGG pathway strr00340
Class: Metabolism > Amino acid metabolism

Modules complete in this genome
* Histidine biosynthesis, PRPP => histidine (M00026)
